MapMan bin: RNA biosynthesis > DNA-dependent RNA polymerase (Pol) complexes > Pol III catalytic components > subunit 2
Species: Anthoceros agrestis
Database: MapMan bin assignment (PLAZA 5.0)
Identifier: 15.1.3.2
Parent bin: RNA biosynthesis > DNA-dependent RNA polymerase (Pol) complexes > Pol III catalytic components

Genes assigned to this bin (1):
- AagrBONN_evm.TU.Sc2ySwM_344.1343
